Transport in Caedibacter varicaedens
Subsystem of EMBL GEMs Caedibacter varicaedens, a genome-scale metabolic model of Caedibacter varicaedens. It holds 54 reactions and 18 genes.
The model file names no subsystems; reactions are grouped by the subsystem or pathway that their identifiers have in BiGG, VMH, KEGG or MetaCyc, so a group may be only a fragment of its pathway.

reaction | equation | compartment | EC | gene rule | PMID
Adenosine transport in via proton symport | Adenosine [extracellular space] + H+ [extracellular space] => Adenosine [cytosol] + H+ [cytosol] | several | - | WP_062139373.1 | -
L-arabinose transport via ABC system | ATP [cytosol] + H2O [cytosol] + L-Arabinose [extracellular space] => ADP [cytosol] + L-Arabinose [cytosol] + H+ [cytosol] + Phosphate [cytosol] | several | 3.6.3.17 | - | -
L-arabinose transport via proton symport | L-Arabinose [extracellular space] + H+ [extracellular space] <=> L-Arabinose [cytosol] + H+ [cytosol] | several | - | WP_062138927.1 | -
Cadminum transport out via antiport | Cadmium [cytosol] + H+ [extracellular space] + Potassium [extracellular space] => H+ [cytosol] + Potassium [cytosol] + Cadmium [extracellular space] | several | - | - | -
Citrate transport in via Mn complex | Citrate [extracellular space] + H+ [extracellular space] + Mn2+ [extracellular space] => Citrate [cytosol] + H+ [cytosol] + Mn2+ [cytosol] | several | - | - | -
Citrate transport in via Ni complex | Citrate [extracellular space] + H+ [extracellular space] + Nickel [extracellular space] => Citrate [cytosol] + H+ [cytosol] + Nickel [cytosol] | several | - | - | -
COAt | CoA [extracellular space] <=> CoA [cytosol] | several | - | - | -
Cobalt (Co+2) transport via diffusion (extracellular to cytoplasm) | Co2+ [cytosol] <=> Co2+ [extracellular space] | several | - | - | -
Cys Gly transport in via symport | Cys-Gly [extracellular space] + H+ [extracellular space] => Cys-Gly [cytosol] + H+ [cytosol] | several | - | - | -
Cytidine transport in via proton symport | Cytidine [extracellular space] + H+ [extracellular space] => Cytidine [cytosol] + H+ [cytosol] | several | - | WP_062139373.1 | -
Dodecanoate transport via proton symport | Dodecanoate (n-C12:0) [periplasm] + H+ [periplasm] => Dodecanoate (n-C12:0) [cytosol] + H+ [cytosol] | several | - | - | -
Iron (II) transport via ABC system | ATP [cytosol] + H2O [cytosol] + Fe2+ [extracellular space] => ADP [cytosol] + Fe2+ [cytosol] + H+ [cytosol] + Phosphate [cytosol] | several | - | WP_062140807.1 | -
Folate transport via proton simport | H+ [extracellular space] + Folate [extracellular space] <=> H+ [cytosol] + Folate [cytosol] | several | - | - | -
Fumarate reversible transport via symport | Fumarate [extracellular space] + H+ [extracellular space] <=> Fumarate [cytosol] + H+ [cytosol] | several | - | WP_062139848.1 | -
Glucose 1 phosphate transport via phosphate antiport | 2 Phosphate [cytosol] + D-Glucose 1-phosphate [extracellular space] => D-Glucose 1-phosphate [cytosol] + 2 Phosphate [extracellular space] | several | - | - | -
Galactitol transport via PEP:Pyr PTS | Phosphoenolpyruvate [cytosol] + Galactitol [extracellular space] => Galactitol 1-phosphate [cytosol] + Pyruvate [cytosol] | several | - | - | -
D-glucuronate transport via proton symport, reversible | D-Glucuronate [extracellular space] + H+ [extracellular space] <=> D-Glucuronate [cytosol] + H+ [cytosol] | several | - | - | -
L-glutamine transport via ABC system | ATP [cytosol] + H2O [cytosol] + L-Glutamine [extracellular space] => ADP [cytosol] + L-Glutamine [cytosol] + H+ [cytosol] + Phosphate [cytosol] | several | 3.6.3.21 | - | -
L-glutamate transport via ABC system | ATP [cytosol] + H2O [cytosol] + L-Glutamate [extracellular space] => ADP [cytosol] + L-Glutamate [cytosol] + H+ [cytosol] + Phosphate [cytosol] | several | 3.6.3.21 | WP_062139111.1 and WP_062139847.1 | -
L glutamate transport via proton symport  reversible | L-Glutamate [extracellular space] + H+ [extracellular space] <=> L-Glutamate [cytosol] + H+ [cytosol] | several | - | WP_062139848.1 | -
Na+/glutamate symport | L-Glutamate [extracellular space] + Sodium [extracellular space] => L-Glutamate [cytosol] + Sodium [cytosol] | several | - | WP_062139848.1 | -
Glycerol 3 phosphate transport in via proton symport | Glycerol 3-phosphate [extracellular space] + H+ [extracellular space] => Glycerol 3-phosphate [cytosol] + H+ [cytosol] | several | - | WP_062140369.1 | -
Glycine betaine transport via proton symport, reversible | Glycine betaine [extracellular space] + H+ [extracellular space] <=> Glycine betaine [cytosol] + H+ [cytosol] | several | - | - | -
Glycerol-3-phosphate : phosphate antiporter | Phosphate [cytosol] + Glycerol 3-phosphate [extracellular space] => Glycerol 3-phosphate [cytosol] + Phosphate [extracellular space] | several | - | WP_062140369.1 | -
Hexadecanoate transport via proton symport | H+ [extracellular space] + Hexadecanoate (n-C16:0) [extracellular space] => H+ [cytosol] + Hexadecanoate (n-C16:0) [cytosol] | several | - | WP_062141575.1 | -
Hexadecanoate transport via proton symport | H+ [periplasm] + Hexadecanoate (n-C16:0) [periplasm] => H+ [cytosol] + Hexadecanoate (n-C16:0) [cytosol] | several | - | WP_062141575.1 | -
L-histidine transport via ABC system | ATP [cytosol] + H2O [cytosol] + L-Histidine [extracellular space] => ADP [cytosol] + H+ [cytosol] + L-Histidine [cytosol] + Phosphate [cytosol] | several | 3.6.3.21 | - | -
L isoleucine reversible transport via proton symport | H+ [extracellular space] + L-Isoleucine [extracellular space] <=> H+ [cytosol] + L-Isoleucine [cytosol] | several | - | WP_062139253.1 | -
Inositol transport in via proton symport | H+ [extracellular space] + Myo-Inositol [extracellular space] <=> H+ [cytosol] + Myo-Inositol [cytosol] | several | - | - | -
L leucine reversible transport via proton symport | H+ [extracellular space] + L-Leucine [extracellular space] <=> H+ [cytosol] + L-Leucine [cytosol] | several | - | WP_062139253.1 | -
L malate reversible transport via proton symport | H+ [extracellular space] + L-Malate [extracellular space] <=> H+ [cytosol] + L-Malate [cytosol] | several | - | WP_062139848.1 | -
MAN6P transport inout via proton symport | H+ [extracellular space] + D-Mannose 6-phosphate [extracellular space] <=> H+ [cytosol] + D-Mannose 6-phosphate [cytosol] | several | - | - | -
Magnesium transport via ABC system | ATP [cytosol] + H2O [cytosol] + Magnesium [extracellular space] => ADP [cytosol] + H+ [cytosol] + Magnesium [cytosol] + Phosphate [cytosol] | several | 3.6.3.2 | WP_062140850.1 | -
Sodium proton antiporter (H:NA is 2) | Sodium [cytosol] + 2 H+ [extracellular space] => 2 H+ [cytosol] + Sodium [extracellular space] | several | - | WP_075262459.1 | -
O-antigen unit (O5) translocase | H+ [periplasm] + Undecaprenyl diphosphate galactose-rhamnose-mannose-abequose-acetyl [cytosol] => H+ [cytosol] + Undecaprenyl diphosphate galactose-rhamnose-mannose-abequose-acetyl [periplasm] | several | - | - | -
O-antigen unit (O5) translocase | Undecaprenyl diphosphate galactose-rhamnose-mannose-abequose-acetyl [periplasm] => Undecaprenyl diphosphate galactose-rhamnose-mannose-abequose-acetyl [extracellular space] | several | - | - | -
Octadecanoate transport via proton symport | H+ [extracellular space] + Octadecanoate (n-C18:0) [extracellular space] => H+ [cytosol] + Octadecanoate (n-C18:0) [cytosol] | several | - | WP_062141575.1 | -
Octadecanoate transport via proton symport | H+ [periplasm] + Octadecanoate (n-C18:0) [periplasm] => H+ [cytosol] + Octadecanoate (n-C18:0) [cytosol] | several | - | WP_062140355.1 | -
Octadecenoate transport via proton symport | H+ [periplasm] + Octadecenoate (n-C18:1) [periplasm] => H+ [cytosol] + Octadecenoate (n-C18:1) [cytosol] | several | - | WP_062140355.1 | -
PACt2r | H+ [extracellular space] + Phenylacetic acid [extracellular space] <=> H+ [cytosol] + Phenylacetic acid [cytosol] | several | - | - | -
L phenylalanine reversible transport via proton symport | H+ [extracellular space] + L-Phenylalanine [extracellular space] <=> H+ [cytosol] + L-Phenylalanine [cytosol] | several | - | - | -
Phosphate transport via ABC system | ATP [cytosol] + H2O [cytosol] + Phosphate [extracellular space] => ADP [cytosol] + H+ [cytosol] + 2 Phosphate [cytosol] | several | 3.6.3.27 | WP_062139097.1 | -
Putrescine transport via ABC system | ATP [cytosol] + H2O [cytosol] + Putrescine [extracellular space] => ADP [cytosol] + H+ [cytosol] + Phosphate [cytosol] + Putrescine [cytosol] | several | 3.6.3.31 | WP_062141169.1 and WP_062141171.1 and WP_062141175.1 and WP_062141214.1 | -
Agmatine/putrescine antiporter (periplasm) | Putrescine [cytosol] + Agmatine [periplasm] <=> Agmatine [cytosol] + Putrescine [periplasm] | several | - | - | -
Riboflavin transport in via proton symport | H+ [extracellular space] + Riboflavin [extracellular space] => H+ [cytosol] + Riboflavin [cytosol] | several | - | - | -
Sulfur diffusion | Sulfur [extracellular space] <=> Sulfur [cytosol] | several | - | none (spontaneous) | -
Thymidine transport in via proton symport | H+ [extracellular space] + Thymidine [extracellular space] => H+ [cytosol] + Thymidine [cytosol] | several | - | WP_062139373.1 | -
Thymine transport inout via proton symport | H+ [extracellular space] + Thymine [extracellular space] <=> H+ [cytosol] + Thymine [cytosol] | several | - | - | -
Trehalose transport via PEP:Pyr PTS | Phosphoenolpyruvate [cytosol] + Trehalose [extracellular space] => Pyruvate [cytosol] + Alpha,alpha'-Trehalose 6-phosphate [cytosol] | several | 2.7.1.69 | - | -
L tryptophan reversible transport via proton symport | H+ [extracellular space] + L-Tryptophan [extracellular space] <=> H+ [cytosol] + L-Tryptophan [cytosol] | several | - | - | -
Tetradecanoate transport via proton symport | H+ [extracellular space] + Tetradecanoate (n-C14:0) [extracellular space] => H+ [cytosol] + Tetradecanoate (n-C14:0) [cytosol] | several | - | WP_062141575.1 | -
Tetradecanoate transport via proton symport | H+ [periplasm] + Tetradecanoate (n-C14:0) [periplasm] => H+ [cytosol] + Tetradecanoate (n-C14:0) [cytosol] | several | - | - | -
L tyrosine reversible transport via proton symport | H+ [extracellular space] + L-Tyrosine [extracellular space] <=> H+ [cytosol] + L-Tyrosine [cytosol] | several | - | WP_062140687.1 | -
L valine reversible transport via proton symport | H+ [extracellular space] + L-Valine [extracellular space] <=> H+ [cytosol] + L-Valine [cytosol] | several | - | WP_062139253.1 | -